A KEGG organism pathway
Organism: Opisthocomus hoazin (hoatzin) (Eukaryotes > Animals > Birds > other Neoaves)
The steps and any description are KEGG's general ones. This genome's genes are matched to them by orthology.

Reaction sequence 1:
(1) beta-D-Glucose 6-phosphate => D-Glucono-1,5-lactone 6-phosphate. beta-D-Glucose 6-phosphate + NADP+ <=> D-Glucono-1,5-lactone 6-phosphate + NADPH + H+ (R02736, EC 1.1.1.363, 1.1.1.49). Catalysed by hexose-6-phosphate dehydrogenase: H6PD (104329319).
(2) D-Glucono-1,5-lactone 6-phosphate => 6-Phospho-D-gluconate. D-Glucono-1,5-lactone 6-phosphate + H2O <=> 6-Phospho-D-gluconate (R02035, EC 3.1.1.31). Catalysed by hexose-6-phosphate dehydrogenase: H6PD.
(3) 6-Phospho-D-gluconate => D-Ribulose 5-phosphate. 6-Phospho-D-gluconate + NADP+ <=> D-Ribulose 5-phosphate + CO2 + NADPH + H+ (R01528, EC 1.1.1.44). Catalysed by 6-phosphogluconate dehydrogenase: PGD (104332792). Alternatively: 6-Phospho-D-gluconate + NAD+ <=> D-Ribulose 5-phosphate + CO2 + NADH + H+ (R10221, EC 1.1.1.343). Catalysed by 6-phosphogluconate dehydrogenase: PGD.
(4) D-Ribulose 5-phosphate <=> D-Xylulose 5-phosphate (R01529, EC 5.1.3.1). Catalysed by ribulose-phosphate 3-epimerase: RPE (104338578).
(5) From the product of step 3: D-Ribulose 5-phosphate <=> D-Ribose 5-phosphate. D-Ribose 5-phosphate <=> D-Ribulose 5-phosphate (R01056, EC 5.3.1.6). Catalysed by ribose 5-phosphate isomerase A: RPIA (104329640).
(6) D-Ribose 5-phosphate + D-Xylulose 5-phosphate <=> Sedoheptulose 7-phosphate + D-Glyceraldehyde 3-phosphate. Sedoheptulose 7-phosphate + D-Glyceraldehyde 3-phosphate <=> D-Ribose 5-phosphate + D-Xylulose 5-phosphate (R01641, EC 2.2.1.1). Catalysed by transketolase: TKT (104338433).
(7) Sedoheptulose 7-phosphate + D-Glyceraldehyde 3-phosphate <=> D-Erythrose 4-phosphate + D-Fructose 6-phosphate (R08575, EC 2.2.1.2). Catalysed by transaldolase: TALDO1 (104333298).
(8) D-Erythrose 4-phosphate + D-Xylulose 5-phosphate <=> D-Fructose 6-phosphate + D-Glyceraldehyde 3-phosphate. D-Fructose 6-phosphate + D-Glyceraldehyde 3-phosphate <=> D-Erythrose 4-phosphate + D-Xylulose 5-phosphate (R01067, EC 2.2.1.1). Catalysed by transketolase: TKT.
(9) D-Fructose 6-phosphate <=> alpha-D-Glucose 6-phosphate. alpha-D-Glucose 6-phosphate <=> D-Fructose 6-phosphate (R13199, EC 5.3.1.9). Catalysed by glucose-6-phosphate isomerase: GPI (104339255).
(10) alpha-D-Glucose 6-phosphate <=> beta-D-Glucose 6-phosphate (R02739, EC 5.3.1.9). Catalysed by glucose-6-phosphate isomerase: GPI.

Further reactions:
D-Fructose 6-phosphate => D-Fructose 1,6-bisphosphate. ATP + D-Fructose 6-phosphate <=> ADP + D-Fructose 1,6-bisphosphate (R00756, EC 2.7.1.11). Catalysed by 6-phosphofructokinase 1: PFKP (104339049).
D-Fructose 1,6-bisphosphate <=> D-Glyceraldehyde 3-phosphate. D-Fructose 1,6-bisphosphate <=> Glycerone phosphate + D-Glyceraldehyde 3-phosphate (R01068, EC 4.1.2.13). Catalysed by fructose-bisphosphate aldolase, class I: ALDOB (104326657).
D-Ribose 5-phosphate <=> 5-Phospho-alpha-D-ribose 1-diphosphate. ATP + D-Ribose 5-phosphate <=> AMP + 5-Phospho-alpha-D-ribose 1-diphosphate (R01049, EC 2.7.6.1). Catalysed by ribose-phosphate pyrophosphokinase: PRPS1 (104329564), PRPS2 (104337540).
D-Fructose 1,6-bisphosphate => D-Fructose 6-phosphate. D-Fructose 1,6-bisphosphate + H2O <=> D-Fructose 6-phosphate + Orthophosphate (R00762, EC 3.1.3.11). Catalysed by fructose-1,6-bisphosphatase I: FBP1 (104331157), FBP2 (104331158).
alpha-D-Glucose 6-phosphate <=> beta-D-Fructose 6-phosphate (R02740, EC 5.3.1.9). Catalysed by glucose-6-phosphate isomerase: GPI.
D-Gluconic acid => 6-Phospho-D-gluconate. ATP + D-Gluconic acid <=> ADP + 6-Phospho-D-gluconate (R01737, EC 2.7.1.12). Catalysed by gluconokinase: IDNK (104331169).
D-Glycerate => 2-Phospho-D-glycerate. D-Glycerate + ATP <=> 2-Phospho-D-glycerate + ADP (R08572, EC 2.7.1.165). Catalysed by glycerate 2-kinase: GLYCTK (104336642).
D-Glucono-1,5-lactone => D-Gluconic acid. D-Glucono-1,5-lactone + H2O <=> D-Gluconic acid (R01519, EC 3.1.1.17). Catalysed by gluconolactonase: 104326373, 104326375.
D-Ribose <=> D-Ribose 5-phosphate. ATP + D-Ribose <=> ADP + D-Ribose 5-phosphate (R01051, EC 2.7.1.15). Catalysed by ribokinase: RBKS (104326683).
alpha-D-Ribose 1-phosphate <=> D-Ribose 5-phosphate (R01057, EC 5.4.2.2, 5.4.2.7). Catalysed by phosphoglucomutase: PGM1 (104326398); phosphoglucomutase / phosphopentomutase: PGM2 (104330320).
Sedoheptulose => Sedoheptulose 7-phosphate. ATP + Sedoheptulose <=> ADP + Sedoheptulose 7-phosphate (R01844, EC 2.7.1.14). Catalysed by sedoheptulokinase: SHPK (104339614).
2-Deoxy-D-ribose 1-phosphate <=> 2-Deoxy-D-ribose 5-phosphate (R02749, EC 5.4.2.7). Catalysed by phosphoglucomutase / phosphopentomutase: PGM2.
2-Deoxy-D-ribose 5-phosphate <=> D-Glyceraldehyde 3-phosphate. 2-Deoxy-D-ribose 5-phosphate <=> D-Glyceraldehyde 3-phosphate + Acetaldehyde (R01066, EC 4.1.2.4). Catalysed by deoxyribose-phosphate aldolase: DERA (104337133).
Deoxyribose <=> 2-Deoxy-D-ribose 5-phosphate. 2-Deoxy-D-ribose 5-phosphate + ADP <=> Deoxyribose + ATP (R02750, EC 2.7.1.15). Catalysed by ribokinase: RBKS.

Compounds on the reference map, across all species:
Pyruvate; D-Glucose; D-Fructose 6-phosphate; D-Ribose 5-phosphate; D-Glyceraldehyde 3-phosphate; 5-Phospho-alpha-D-ribose 1-diphosphate; D-Ribose; 3-Phospho-D-glycerate; D-Glucono-1,5-lactone; D-Ribulose 5-phosphate; 2-Dehydro-3-deoxy-D-gluconate; beta-D-Glucose; D-Xylulose 5-phosphate; D-Gluconic acid; D-Glycerate; D-Erythrose 4-phosphate; 6-Phospho-D-gluconate; D-Fructose 1,6-bisphosphate; D-Glyceraldehyde; alpha-D-Ribose 1-phosphate; 2-Phospho-D-glycerate; alpha-D-Glucose 6-phosphate; 2-Deoxy-D-ribose 1-phosphate; 2-Deoxy-D-ribose 5-phosphate; D-Ribose 1,5-bisphosphate; beta-D-Glucose 6-phosphate; D-Ribulose 1,5-bisphosphate; 6-Phospho-2-dehydro-D-gluconate; D-Glucono-1,5-lactone 6-phosphate; Deoxyribose; Sedoheptulose; 2-Amino-2-deoxy-D-gluconate; 2-Dehydro-3-deoxy-6-phospho-D-gluconate; Sedoheptulose 7-phosphate; D-arabino-Hex-3-ulose 6-phosphate; 2-Keto-D-gluconic acid; D-Glucosaminate-6-phosphate

This pathway is Pentose phosphate pathway - Opisthocomus hoazin (hoatzin).
KEGG pathway oha00030
Class: Metabolism > Carbohydrate metabolism

The pentose phosphate pathway is a process of glucose turnover that produces NADPH as reducing equivalents and pentoses as essential parts of nucleotides. There are two different phases in the pathway. One is irreversible oxidative phase in which glucose-6P is converted to ribulose-5P by oxidative decarboxylation, and NADPH is generated. The other is reversible non-oxidative phase in which phosphorylated sugars are interconverted to generate xylulose-5P, ribulose-5P, and ribose-5P. Phosphoribosyl pyrophosphate (PRPP) formed from ribose-5P is an activated compound used in the biosynthesis of histidine and purine/pyrimidine nucleotides. This pathway map also shows the Entner-Doudoroff pathway where 6-P-gluconate is dehydrated and then cleaved into pyruvate and glyceraldehyde-3P.

Modules complete in this genome:
Pentose phosphate pathway (Pentose phosphate cycle) (M00004)
PRPP biosynthesis, ribose-5P => PRPP (M00005)
Pentose phosphate pathway, oxidative phase, glucose-6P => ribulose-5P (M00006)
Pentose phosphate pathway, non-oxidative phase, fructose-6P => ribose-5P (M00007)

Related pathways:
Glycolysis / Gluconeogenesis; Pentose and glucuronate interconversions; Galactose metabolism; Purine metabolism; Pyrimidine metabolism; Histidine metabolism; Glyoxylate and dicarboxylate metabolism; Vitamin B6 metabolism
